S-methyl-L-methionine cycle

Organism: Zea mays Oh43
Source: MaizeGDB_E2P2_Oh43 E2P2 pathway table (computationally predicted pathway/genome database)

Identifier: PWY-5441
Synonyms: SMM cycle
Pathway class: L-methionine Salvage
Evidence in the reference record: experimental
References: PMID 12692340, 10747987

Summary (from the reference record of this pathway):
S-methylmethionine (SMM) is synthesized from methionine by methionine S-methyltransferase (MMT), a unique enzyme to plants. SMM has been hypothesized to be an essential methyl donor or transport form of sulfur. These remain to be tested. The SMM cycle has been hypothesized to rectify overshoots in the conversion of free methionine required for protein biosynthesis to adenosylmethionine in the SAM cycle (S-adenosyl-L-methionine cycle II) by providing a way to convert the methionine moiety locked up in adenosylmethionine back to free methionine. Alternatively, the SMM cycle has been hypothesized to regulate the cellular adenosylmethionine level hence the methylation ratio. Characterization of an Arabidopsis MMT knock-out mutant, which has a significant higher level of adenosylmethionine content and unaltered free methionine pool, indicates the SMM cycle contributes to regulation of cellular methylation ratio rather than preventing depletion of free methionine. SMM cycle operates through out the plant, and consumes one-half of the adenosylmethionine produced in the Arabidopsis leaves.

Reaction steps:
1. S-adenosyl-L-methionine + L-methionine => S-adenosyl-L-homocysteine + S-methyl-L-methionine (EC 2.1.1.12; METHIONINE-S-METHYLTRANSFERASE-RXN)
   enzyme: methionine S-methyltransferase, encoded by Zm00039ab363980
   follows step 2
2. L-homocysteine + S-methyl-L-methionine => 2 L-methionine + H+ (EC 2.1.1.10; MMUM-RXN)
   enzyme: homocysteine S-methyltransferase, encoded by Zm00039ab032060, Zm00039ab137320, Zm00039ab153350, Zm00039ab153360, Zm00039ab407920

Genes (6): Zm00039ab363980, Zm00039ab032060, Zm00039ab137320, Zm00039ab153350, Zm00039ab153360, Zm00039ab407920
